# Arginine biosynthesis - Maricaulis maris
KEGG pathway mmr00220
Organism: Maricaulis maris (Prokaryotes > Bacteria > Alphaproteobacteria > Maricaulis)
The steps and any description are KEGG's general ones. This genome's genes are matched to them by orthology.
Only part of this genome's gene assignments is listed here.
Class: Metabolism > Amino acid metabolism

## Arginine biosynthesis, glutamate => acetylcitrulline => arginine (module M00845, complete in this genome)
Step 1: L-Glutamate => N-Acetyl-L-glutamate. Reaction R00259.
Step 2: N-Acetyl-L-glutamate => N-Acetyl-L-glutamate 5-phosphate. Reaction R02649.
Step 3: N-Acetyl-L-glutamate 5-phosphate => N-Acetyl-L-glutamate 5-semialdehyde. Reaction R03443.
Step 4: N-Acetyl-L-glutamate 5-semialdehyde => N-Acetylornithine. Reaction R02283.
Step 5: N-Acetylornithine + Carbamoyl phosphate => N-Acetyl-L-citrulline. Carbamoyl phosphate + N-Acetylornithine <=> Orthophosphate + N-Acetyl-L-citrulline (R07245, EC 2.1.3.9). Catalysed by N-acetylornithine carbamoyltransferase: Mmar10_0364.
Step 6: N-Acetyl-L-citrulline => L-Citrulline. N-Acetyl-L-citrulline + H2O <=> Acetate + L-Citrulline (R09107, EC 3.5.1.16). Catalysed by acetylornithine deacetylase: Mmar10_2601.
Step 7: L-Citrulline + L-Aspartate => N-(L-Arginino)succinate. ATP + L-Citrulline + L-Aspartate <=> AMP + Diphosphate + N-(L-Arginino)succinate (R01954, EC 6.3.4.5). Catalysed by argininosuccinate synthase: Mmar10_2916.
Step 8: N-(L-Arginino)succinate => L-Arginine + Fumarate. N-(L-Arginino)succinate <=> Fumarate + L-Arginine (R01086, EC 4.3.2.1). Catalysed by argininosuccinate lyase: Mmar10_2371.

## Ornithine-ammonia cycle (module M00978, partly present)
Step 1: Ammonia => L-Glutamine. ATP + L-Glutamate + Ammonia <=> ADP + Orthophosphate + L-Glutamine (R00253, EC 6.3.1.2). Catalysed by glutamine synthetase: Mmar10_1330.
Step 2: L-Glutamine => Carbamoyl phosphate. 2 ATP + L-Glutamine + HCO3- + H2O <=> 2 ADP + Orthophosphate + L-Glutamate + Carbamoyl phosphate (R00575, EC 6.3.5.5). Catalysed by carbamoyl-phosphate synthase small subunit: Mmar10_2132.
Step 3: Carbamoyl phosphate => L-Citrulline. Reaction R01398.
Step 4: L-Citrulline => N-(L-Arginino)succinate. Reaction R01954 (Mmar10_2916), as in step 7 of module M00845.
Step 5: N-(L-Arginino)succinate => L-Arginine. Reaction R01086 (Mmar10_2371), as in step 8 of module M00845.
Step 6: L-Arginine => CO2 + Ammonia. Reaction R13308.

## Further reactions
  N-Acetylornithine => L-Ornithine. N-Acetylornithine + H2O <=> Acetate + L-Ornithine (R00669, EC 3.5.1.16). Catalysed by acetylornithine deacetylase: Mmar10_2601.
  L-Glutamate <=> Ammonia. L-Glutamate + NAD+ + H2O <=> 2-Oxoglutarate + Ammonia + NADH + H+ (R00243, EC 1.4.1.2). Catalysed by glutamate dehydrogenase: Mmar10_2930.
  L-Glutamine => Ammonia. L-Glutamine + H2O <=> L-Glutamate + Ammonia (R00256, EC 3.5.1.2, 6.3.5.5). Catalysed by glutaminase: Mmar10_2917; carbamoyl-phosphate synthase small subunit: Mmar10_2132; phosphoribosylformylglycinamidine synthase subunit PurQ / glutaminase: Mmar10_1030.

## Modules complete in this genome
  Ornithine biosynthesis, glutamate => ornithine (M00028)
  Arginine biosynthesis, glutamate => acetylcitrulline => arginine (M00845)
